# RNA processing > organelle machinery > RNA modification > C-to-U RNA editing > RNA editing co-factor (WTG1)

Organism: Solanum lycopersicum
Source: MapMan bin assignment (PLAZA 5.0)

Genes assigned to this bin (1):
- LOC101262292 (uncharacterized LOC101262292)

Identifier: 16.11.3.3.5
Parent bin: RNA processing > organelle machinery > RNA modification > C-to-U RNA editing
